Aromatic Compound degradation in Williamsia sterculiae CPCC 203464
Subsystem of EMBL GEMs Williamsia sterculiae CPCC 203464, a genome-scale metabolic model of Williamsia sterculiae CPCC 203464. It holds 6 reactions and 3 genes.
The model file names no subsystems; reactions are grouped by the subsystem or pathway that their identifiers have in BiGG, VMH, KEGG or MetaCyc, so a group may be only a fragment of its pathway.

- 4-Hydroxybenzoate + ATP + CoA => AMP + Diphosphate + 4 hydroxybenoyl CoA in the cytosol. 4-hydroxybenzoate--coenzyme A ligase (EC 6.2.1.27), no gene assigned.
- 4-Hydroxybenzoate + Succinyl-CoA <=> Succinate + 4 hydroxybenoyl CoA in the cytosol. Succinyl:4-hydroxybenzoate CoA transferase, encoded by WP_083709354.1.
- 4 H+ + Succinyl-CoA + Benzoate <=> Succinate + Benzoyl-CoA in the cytosol. Succinyl:benzoate CoA transferase, encoded by WP_083709354.1.
- NAD+ + Benzyl alcohol <=> H+ + NADH + Benzaldehyde in the cytosol. Benzyl alcohol dehydrogenase (EC 1.1.1.90), encoded by WP_076476670.1 or WP_076477977.1.
- H2O + NAD+ + Benzaldehyde => 2 H+ + NADH + Benzoate in the cytosol. Benzaldehyde dehydrogenase (EC 1.2.1.29), no gene assigned.
- ATP + CoA + 4 H+ + Benzoate => AMP + Diphosphate + Benzoyl-CoA in the cytosol. Benzoate CoA ligase (EC 6.2.1.25), no gene assigned.

Genes: WP_076476670.1, WP_076477977.1, WP_083709354.1